Pathway: Valine, leucine and isoleucine degradation - Venturia canescens
KEGG pathway vcan00280
Organism: Venturia canescens (Eukaryotes > Animals > Insects > Hymenoptera)
Projected from a reference pathway through KEGG orthologs, so not all of it need apply to this organism.
Class: Metabolism > Amino acid metabolism

Leucine degradation, leucine => acetoacetate + acetyl-CoA (module M00036, complete in this genome)
1) L-Leucine <=> 4-Methyl-2-oxopentanoate. L-Leucine + 2-Oxoglutarate <=> 4-Methyl-2-oxopentanoate + L-Glutamate (R01090, EC 2.6.1.42). Catalysed by branched-chain amino acid aminotransferase: Bcat (122406159).
2) 4-Methyl-2-oxopentanoate + Enzyme N6-(lipoyl)lysine => [Dihydrolipoyllysine-residue (2-methylpropanoyl)transferase] S-(3-methylbutanoyl)dihydrolipoyllysine. 4-Methyl-2-oxopentanoate + Thiamin diphosphate <=> 3-Methyl-1-hydroxybutyl-ThPP + CO2 (R07601, EC 1.2.4.4). Catalysed by 2-oxoisovalerate dehydrogenase E1 component subunit alpha: BckdhA (122412753); 2-oxoisovalerate dehydrogenase E1 component subunit beta: BckdhB (122407078). Then: 3-Methyl-1-hydroxybutyl-ThPP + Enzyme N6-(lipoyl)lysine <=> [Dihydrolipoyllysine-residue (2-methylpropanoyl)transferase] S-(3-methylbutanoyl)dihydrolipoyllysine + Thiamin diphosphate (R07602, EC 1.2.4.4). Catalysed by 2-oxoisovalerate dehydrogenase E1 component subunit alpha: BckdhA; 2-oxoisovalerate dehydrogenase E1 component subunit beta: BckdhB.
3) [Dihydrolipoyllysine-residue (2-methylpropanoyl)transferase] S-(3-methylbutanoyl)dihydrolipoyllysine => 3-Methylbutanoyl-CoA + Enzyme N6-(dihydrolipoyl)lysine. 3-Methylbutanoyl-CoA + Enzyme N6-(dihydrolipoyl)lysine <=> CoA + [Dihydrolipoyllysine-residue (2-methylpropanoyl)transferase] S-(3-methylbutanoyl)dihydrolipoyllysine (R04097, EC 2.3.1.168). Catalysed by 2-oxoisovalerate dehydrogenase E2 component (dihydrolipoyl transacylase): Dbct (122415532).
4) Enzyme N6-(dihydrolipoyl)lysine => Enzyme N6-(lipoyl)lysine. Enzyme N6-(dihydrolipoyl)lysine + NAD+ <=> Enzyme N6-(lipoyl)lysine + NADH + H+ (R07618, EC 1.8.1.4). Catalysed by dihydrolipoyl dehydrogenase: 122413503.
5) From the product of step 3: 3-Methylbutanoyl-CoA => 3-Methylcrotonyl-CoA. 3-Methylbutanoyl-CoA + FAD <=> 3-Methylcrotonyl-CoA + FADH2 (R04095, EC 1.3.8.4, 1.3.8.7). Catalysed by acyl-CoA dehydrogenase: Mcad (122416875); isovaleryl-CoA dehydrogenase: 122406220.
6) 3-Methylcrotonyl-CoA => 3-Methylglutaconyl-CoA. ATP + 3-Methylcrotonyl-CoA + HCO3- <=> ADP + Orthophosphate + 3-Methylglutaconyl-CoA (R04138, EC 6.4.1.4). Catalysed by 3-methylcrotonyl-CoA carboxylase alpha subunit: Mccc1 (122416062); 3-methylcrotonyl-CoA carboxylase beta subunit: Mccc2 (122413117).
7) 3-Methylglutaconyl-CoA <=> (S)-3-Hydroxy-3-methylglutaryl-CoA. (S)-3-Hydroxy-3-methylglutaryl-CoA <=> 3-Methylglutaconyl-CoA + H2O (R02085, EC 4.2.1.18). Catalysed by methylglutaconyl-CoA hydratase: 122414059.
8) (S)-3-Hydroxy-3-methylglutaryl-CoA => Acetoacetate. (S)-3-Hydroxy-3-methylglutaryl-CoA <=> Acetyl-CoA + Acetoacetate (R01360, EC 4.1.3.4). Catalysed by hydroxymethylglutaryl-CoA lyase: Hmgcl (122407031).

Further reactions
3-Methyl-2-oxobutanoic acid + Thiamin diphosphate => 2-Methyl-1-hydroxypropyl-ThPP. 3-Methyl-2-oxobutanoic acid + Thiamin diphosphate <=> 2-Methyl-1-hydroxypropyl-ThPP + CO2 (R07599, EC 1.2.4.4). Catalysed by 2-oxoisovalerate dehydrogenase E1 component subunit alpha: BckdhA; 2-oxoisovalerate dehydrogenase E1 component subunit beta: BckdhB.
2-Methyl-1-hydroxypropyl-ThPP + Enzyme N6-(lipoyl)lysine <=> [Dihydrolipoyllysine-residue (2-methylpropanoyl)transferase] S-(2-methylpropanoyl)dihydrolipoyllysine + Thiamin diphosphate (R07600, EC 1.2.4.4). Catalysed by 2-oxoisovalerate dehydrogenase E1 component subunit alpha: BckdhA; 2-oxoisovalerate dehydrogenase E1 component subunit beta: BckdhB.
(S)-3-Methyl-2-oxopentanoic acid + Thiamin diphosphate => 2-Methyl-1-hydroxybutyl-ThPP. (S)-3-Methyl-2-oxopentanoic acid + Thiamin diphosphate <=> 2-Methyl-1-hydroxybutyl-ThPP + CO2 (R07603, EC 1.2.4.4). Catalysed by 2-oxoisovalerate dehydrogenase E1 component subunit alpha: BckdhA; 2-oxoisovalerate dehydrogenase E1 component subunit beta: BckdhB.
Enzyme N6-(lipoyl)lysine + 2-Methyl-1-hydroxybutyl-ThPP => [Dihydrolipoyllysine-residue (2-methylpropanoyl)transferase] S-(2-methylbutanoyl)dihydrolipoyllysine + Thiamin diphosphate. 2-Methyl-1-hydroxybutyl-ThPP + Enzyme N6-(lipoyl)lysine <=> [Dihydrolipoyllysine-residue (2-methylpropanoyl)transferase] S-(2-methylbutanoyl)dihydrolipoyllysine + Thiamin diphosphate (R07604, EC 1.2.4.4). Catalysed by 2-oxoisovalerate dehydrogenase E1 component subunit alpha: BckdhA; 2-oxoisovalerate dehydrogenase E1 component subunit beta: BckdhB.
[Dihydrolipoyllysine-residue (2-methylpropanoyl)transferase] S-(2-methylbutanoyl)dihydrolipoyllysine => (S)-2-Methylbutanoyl-CoA + Enzyme N6-(dihydrolipoyl)lysine. (S)-2-Methylbutanoyl-CoA + Enzyme N6-(dihydrolipoyl)lysine <=> CoA + [Dihydrolipoyllysine-residue (2-methylpropanoyl)transferase] S-(2-methylbutanoyl)dihydrolipoyllysine (R03174, EC 2.3.1.168). Catalysed by 2-oxoisovalerate dehydrogenase E2 component (dihydrolipoyl transacylase): Dbct.
(S)-2-Methylbutanoyl-CoA => 2-Methylbut-2-enoyl-CoA. (S)-2-Methylbutanoyl-CoA + Acceptor <=> 2-Methylbut-2-enoyl-CoA + Reduced acceptor (R03172, EC 1.3.8.1, 1.3.8.5, 1.3.8.7). Catalysed by butyryl-CoA dehydrogenase: Arc42 (122419224); acyl-CoA dehydrogenase: Mcad; short-chain 2-methylacyl-CoA dehydrogenase: 122410705.
2-Methylbut-2-enoyl-CoA => (2S,3S)-3-Hydroxy-2-methylbutanoyl-CoA. (2S,3S)-3-Hydroxy-2-methylbutanoyl-CoA <=> 2-Methylbut-2-enoyl-CoA + H2O (R04204, EC 4.2.1.17). Catalysed by enoyl-CoA hydratase: Echs1 (122411866); enoyl-CoA hydratase / long-chain 3-hydroxyacyl-CoA dehydrogenase: Mtpalpha (122415693).
(2S,3S)-3-Hydroxy-2-methylbutanoyl-CoA <=> 2-Methylacetoacetyl-CoA. (2S,3S)-3-Hydroxy-2-methylbutanoyl-CoA + NAD+ <=> 2-Methylacetoacetyl-CoA + NADH + H+ (R04203, EC 1.1.1.178, 1.1.1.35). Catalysed by 3-hydroxyacyl-CoA dehydrogenase / 3-hydroxy-2-methylbutyryl-CoA dehydrogenase: 122406472, scu (122417374).
2-Methylacetoacetyl-CoA => Propanoyl-CoA + Acetyl-CoA. Propanoyl-CoA + Acetyl-CoA <=> CoA + 2-Methylacetoacetyl-CoA (R00927, EC 2.3.1.16). Catalysed by acetyl-CoA acyltransferase 2: yip2 (122417863); acetyl-CoA acyltransferase: Mtpbeta (122407021).
Acetyl-CoA <=> Acetoacetyl-CoA. 2 Acetyl-CoA <=> CoA + Acetoacetyl-CoA (R00238, EC 2.3.1.16, 2.3.1.9). Catalysed by acetyl-CoA C-acetyltransferase: Acat1 (122405710), Acat2 (122415203); acetyl-CoA acyltransferase 2: yip2; acetyl-CoA acyltransferase: Mtpbeta.
Acetyl-CoA + Acetoacetyl-CoA => (S)-3-Hydroxy-3-methylglutaryl-CoA. (S)-3-Hydroxy-3-methylglutaryl-CoA + CoA <=> Acetyl-CoA + H2O + Acetoacetyl-CoA (R01978, EC 2.3.3.10). Catalysed by hydroxymethylglutaryl-CoA synthase: Hmgs (122411832).
[Dihydrolipoyllysine-residue (2-methylpropanoyl)transferase] S-(2-methylpropanoyl)dihydrolipoyllysine => 2-Methylpropanoyl-CoA + Enzyme N6-(dihydrolipoyl)lysine. 2-Methylpropanoyl-CoA + Enzyme N6-(dihydrolipoyl)lysine <=> CoA + [Dihydrolipoyllysine-residue (2-methylpropanoyl)transferase] S-(2-methylpropanoyl)dihydrolipoyllysine (R02662, EC 2.3.1.168). Catalysed by 2-oxoisovalerate dehydrogenase E2 component (dihydrolipoyl transacylase): Dbct.
2-Methylpropanoyl-CoA => 2-Methylprop-2-enoyl-CoA. 2-Methylpropanoyl-CoA + Acceptor <=> 2-Methylprop-2-enoyl-CoA + Reduced acceptor (R02661, EC 1.3.8.1, 1.3.8.5, 1.3.8.7). Catalysed by butyryl-CoA dehydrogenase: Arc42; acyl-CoA dehydrogenase: Mcad; short-chain 2-methylacyl-CoA dehydrogenase: 122410705.
2-Methylprop-2-enoyl-CoA => (S)-3-Hydroxyisobutyryl-CoA. 2-Methylprop-2-enoyl-CoA + H2O <=> (S)-3-Hydroxyisobutyryl-CoA (R04224, EC 4.2.1.17). Catalysed by enoyl-CoA hydratase: Echs1; enoyl-CoA hydratase / long-chain 3-hydroxyacyl-CoA dehydrogenase: Mtpalpha.
(S)-3-Hydroxyisobutyryl-CoA => (S)-3-Hydroxyisobutyrate. (S)-3-Hydroxyisobutyryl-CoA + H2O <=> CoA + (S)-3-Hydroxyisobutyrate (R05064, EC 3.1.2.4). Catalysed by 3-hydroxyisobutyryl-CoA hydrolase: Hibch (122419567).
(S)-3-Hydroxyisobutyrate <=> (S)-Methylmalonate semialdehyde. (S)-3-Hydroxyisobutyrate + NAD+ <=> (S)-Methylmalonate semialdehyde + NADH + H+ (R05066, EC 1.1.1.31). Catalysed by 3-hydroxyisobutyrate/3-hydroxypropionate dehydrogenase: 122418032.
(S)-Methylmalonate semialdehyde => Methylmalonate. (S)-Methylmalonate semialdehyde + NAD+ + H2O <=> Methylmalonate + NADH + H+ (R03869, EC 1.2.1.3). Catalysed by aldehyde dehydrogenase (NAD+): Aldh (122412430), 122415823, 122416038, 122416060; aldehyde dehydrogenase family 7 member A1: Aldh7A1 (122410048).
Methylmalonate => (R)-Methylmalonyl-CoA. Methylmalonate + CoA + ATP <=> (R)-Methylmalonyl-CoA + AMP + Diphosphate (R03383, EC 6.2.1.-). Catalysed by malonyl-CoA/methylmalonyl-CoA synthetase: Acsf3 (122417210).
3-Methylcrotonyl-CoA <=> 3-Hydroxyisovaleryl-CoA. 3-Hydroxyisovaleryl-CoA <=> 3-Methylcrotonyl-CoA + H2O (R04137, EC 4.2.1.17). Catalysed by enoyl-CoA hydratase: Echs1; enoyl-CoA hydratase / long-chain 3-hydroxyacyl-CoA dehydrogenase: Mtpalpha.
Acetoacetate <=> Acetoacetyl-CoA. Succinyl-CoA + Acetoacetate <=> Succinate + Acetoacetyl-CoA (R00410, EC 2.8.3.5). Catalysed by 3-oxoacid CoA-transferase: SCOT (122407604).
L-Valine <=> 3-Methyl-2-oxobutanoic acid. L-Valine + 2-Oxoglutarate <=> 3-Methyl-2-oxobutanoic acid + L-Glutamate (R01214, EC 2.6.1.42). Catalysed by branched-chain amino acid aminotransferase: Bcat.
(R)-3-Amino-2-methylpropanoate <=> 2-Methyl-3-oxopropanoate. (R)-3-Amino-2-methylpropanoate + Pyruvate <=> 2-Methyl-3-oxopropanoate + L-Alanine (R02050, EC 2.6.1.40). Catalysed by alanine-glyoxylate transaminase / (R)-3-amino-2-methylpropionate-pyruvate transaminase: 122414127.
2-Methyl-3-oxopropanoate => Propanoyl-CoA. 2-Methyl-3-oxopropanoate + CoA + NAD+ <=> Propanoyl-CoA + CO2 + NADH + H+ (R00922, EC 1.2.1.27). Catalysed by malonate-semialdehyde dehydrogenase (acetylating) / methylmalonate-semialdehyde dehydrogenase: 122415748.
L-Isoleucine <=> (S)-3-Methyl-2-oxopentanoic acid. L-Isoleucine + 2-Oxoglutarate <=> (S)-3-Methyl-2-oxopentanoic acid + L-Glutamate (R02199, EC 2.6.1.42). Catalysed by branched-chain amino acid aminotransferase: Bcat.
L-3-Aminoisobutanoate <=> (S)-Methylmalonate semialdehyde. L-3-Aminoisobutanoate + 2-Oxoglutarate <=> (S)-Methylmalonate semialdehyde + L-Glutamate (R04188, EC 2.6.1.22). Catalysed by 4-aminobutyrate aminotransferase / (S)-3-amino-2-methylpropionate transaminase: Gabat (122409973).

Modules complete in this genome
Leucine degradation, leucine => acetoacetate + acetyl-CoA (M00036)
